Resolution of D-Loop Structures

Organism: Schizosaccharomyces pombe
Source: Reactome R-SPO-5693537

Inferred computationally, by protein orthology, from the curated human pathway; names of forms and residue numbers follow that pathway's proteins.

Parent pathway: HDR through Homologous Recombination (HRR)
Sub-pathways:
- Resolution of D-loop Structures through Holliday Junction Intermediates

PMID: 12902160, 20965415

Genes (sub-pathways included) (2): eme1, mus81